A KEGG organism pathway
Organism: Xenorhabdus poinarii (Prokaryotes > Bacteria > Enterobacteria > Xenorhabdus)
Projected from a reference pathway through KEGG orthologs, so not all of it need apply to this organism.

## Reactions
* Chorismate => 2-Amino-2-deoxyisochorismate. 2-Amino-2-deoxyisochorismate + L-Glutamate <=> Chorismate + L-Glutamine (R08956, EC 2.6.1.86). Catalysed by 2-amino-4-deoxychorismate synthase: tomD (XPG1_2291).
* Chorismate => Anthranilate. Chorismate + L-Glutamine <=> Anthranilate + Pyruvate + L-Glutamate (R00986, EC 4.1.3.27). Catalysed by anthranilate synthase component I: trpE (XPG1_1668); anthranilate synthase component II: trpG (XPG1_1667).

The pathway described above: Phenazine biosynthesis - Xenorhabdus poinarii
KEGG pathway xpo00405
Class: Metabolism > Biosynthesis of other secondary metabolites
